Pathway: Pinene, camphor and geraniol degradation - Vibrio parahaemolyticus UCM-V493
KEGG pathway vph00907
Organism: Vibrio parahaemolyticus UCM-V493 (Prokaryotes > Bacteria > other Gammaproteobacteria > Vibrio)
Genes are placed on KEGG's reference pathway by orthology. The organism may not use every step.
Class: Metabolism > Metabolism of terpenoids and polyketides

[Reactions]
3-Hydroxy-3-(4-methylpent-3-en-1-yl)glutaryl-CoA => 7-Methyl-3-oxo-6-octenoyl-CoA. 3-Hydroxy-3-(4-methylpent-3-en-1-yl)glutaryl-CoA <=> 7-Methyl-3-oxo-6-octenoyl-CoA + Acetate (R08090, EC 4.1.3.4). Catalysed by hydroxymethylglutaryl-CoA lyase: VPUCM_20549, VPUCM_21028.
7-Methyl-3-oxo-6-octenoyl-CoA => 5-Methylhex-4-enoyl-CoA. 7-Methyl-3-oxo-6-octenoyl-CoA + CoA <=> 5-Methylhex-4-enoyl-CoA + Acetyl-CoA (R08091, EC 2.3.1.16). Catalysed by acetyl-CoA acyltransferase: VPUCM_0028, VPUCM_2297.
(2E)-5-Methylhexa-2,4-dienoyl-CoA => 3-Hydroxy-5-methylhex-4-enoyl-CoA. (2E)-5-Methylhexa-2,4-dienoyl-CoA + H2O <=> 3-Hydroxy-5-methylhex-4-enoyl-CoA (R08093, EC 4.2.1.17). Catalysed by 3-hydroxyacyl-CoA dehydrogenase / enoyl-CoA hydratase / 3-hydroxybutyryl-CoA epimerase: VPUCM_2296; 3-hydroxyacyl-CoA dehydrogenase / enoyl-CoA hydratase / 3-hydroxybutyryl-CoA epimerase / enoyl-CoA isomerase: VPUCM_0029.
3-Hydroxy-5-methylhex-4-enoyl-CoA => 5-Methyl-3-oxo-4-hexenoyl-CoA. 3-Hydroxy-5-methylhex-4-enoyl-CoA + NAD+ <=> 5-Methyl-3-oxo-4-hexenoyl-CoA + NADH + H+ (R08094, EC 1.1.1.35). Catalysed by 3-hydroxyacyl-CoA dehydrogenase / enoyl-CoA hydratase / 3-hydroxybutyryl-CoA epimerase: VPUCM_2296; 3-hydroxyacyl-CoA dehydrogenase / enoyl-CoA hydratase / 3-hydroxybutyryl-CoA epimerase / enoyl-CoA isomerase: VPUCM_0029.
5-Methyl-3-oxo-4-hexenoyl-CoA => 3-Methylcrotonyl-CoA. 5-Methyl-3-oxo-4-hexenoyl-CoA + CoA <=> 3-Methylcrotonyl-CoA + Acetyl-CoA (R08095, EC 2.3.1.16). Catalysed by acetyl-CoA acyltransferase: VPUCM_0028, VPUCM_2297.
cis-2-Methyl-5-isopropylhexa-2,5-dienoyl-CoA => 3-Hydroxy-2,6-dimethyl-5-methylene-heptanoyl-CoA. cis-2-Methyl-5-isopropylhexa-2,5-dienoyl-CoA + H2O <=> 3-Hydroxy-2,6-dimethyl-5-methylene-heptanoyl-CoA (R06411, EC 4.2.1.17). Catalysed by 3-hydroxyacyl-CoA dehydrogenase / enoyl-CoA hydratase / 3-hydroxybutyryl-CoA epimerase: VPUCM_2296; 3-hydroxyacyl-CoA dehydrogenase / enoyl-CoA hydratase / 3-hydroxybutyryl-CoA epimerase / enoyl-CoA isomerase: VPUCM_0029.
trans-2-Methyl-5-isopropylhexa-2,5-dienoyl-CoA => 3-Hydroxy-2,6-dimethyl-5-methylene-heptanoyl-CoA. trans-2-Methyl-5-isopropylhexa-2,5-dienoyl-CoA + H2O <=> 3-Hydroxy-2,6-dimethyl-5-methylene-heptanoyl-CoA (R06412, EC 4.2.1.17). Catalysed by 3-hydroxyacyl-CoA dehydrogenase / enoyl-CoA hydratase / 3-hydroxybutyryl-CoA epimerase: VPUCM_2296; 3-hydroxyacyl-CoA dehydrogenase / enoyl-CoA hydratase / 3-hydroxybutyryl-CoA epimerase / enoyl-CoA isomerase: VPUCM_0029.
